7,8-dihydroneopterin triphosphate biosynthesis in Lynx pardinus

Class: Cofactor biosynthesis. Proteins placed by automatic annotation (unreviewed entries).

Sub-pathway: 7,8-dihydroneopterin triphosphate from GTP
Step 1 of 1: GTP cyclohydrolase I (EC 3.5.4.16). Genes: LYPA_23C008551 (A0A485MQB6)
  GTP + H2O = 7,8-dihydroneopterin 3'-triphosphate + formate + H(+) [RHEA:17473]
